# Notch signaling pathway - Pseudopodoces humilis (Tibetan ground-tit)
KEGG pathway phi04330
Organism: Pseudopodoces humilis (Tibetan ground-tit) (Eukaryotes > Animals > Birds > Passeriformes)
The steps and any description are KEGG's general ones. This genome's genes are matched to them by orthology.
Class: Environmental Information Processing > Signal transduction

The Notch signaling pathway is an evolutionarily conserved, intercellular signaling mechanism essential for proper embryonic development in all metazoan organisms in the Animal kingdom. The Notch proteins (Notch1-Notch4 in vertebrates) are single-pass receptors that are activated by the Delta (or Delta-like) and Jagged/Serrate families of membrane-bound ligands. They are transported to the plasma membrane as cleaved, but otherwise intact polypeptides. Interaction with ligand leads to two additional proteolytic cleavages that liberate the Notch intracellular domain (NICD) from the plasma membrane. The NICD translocates to the nucleus, where it forms a complex with the DNA binding protein CSL, displacing a histone deacetylase (HDAc)-co-repressor (CoR) complex from CSL. Components of an activation complex, such as MAML1 and histone acetyltransferases (HATs), are recruited to the NICD-CSL complex, leading to the transcriptional activation of Notch target genes.

Interactions and regulation (reference wiring, genes placed by orthology):
- Key: -> activation, -| inhibition, => induced expression, =| repressed expression, --- binding, -+- dissociation, ..> indirect effect, -/- lost interaction, ... state change.
- RFNG/LFNG/MFNG -> NOTCH1/NOTCH2 (inhibition)
- NOTCH1/NOTCH2 -> DTX2 group (DTX2, DTX3, DTX1, DTX4, DTX3L)
- NOTCH1/NOTCH2 is linked to RBPJL/RBPJ via Notch intracellular domain
- RBPJL/RBPJ => HES1 group (HES1, HES4, 102102765 [HES5], 102102956 [HES5]); PTCRA; HEYL/HEY1/HEY2; NRARP
- RBPJL/RBPJ --- SNW1
- DLL4/DLL1 -> NOTCH1/NOTCH2
- JAG1/JAG2 -> NOTCH1/NOTCH2 (inhibition)
- ADAM17 -> NOTCH1/NOTCH2
- NUMB -| NOTCH1/NOTCH2
- ITCH -| NOTCH1/NOTCH2 (ubiquitination)
- the complex of APH1A + PSEN1/PSEN2 + PSENEN + NCSTN -> NOTCH1/NOTCH2
- the complex of EP300 group (EP300, CREBBP, KAT2A, KAT2B) + MAML3/MAML2/MAML1 -> RBPJL/RBPJ
- DVL1/DVL3 -| NOTCH1/NOTCH2
- SPEN -| RBPJL/RBPJ
- the complex of HDAC1/HDAC2 + CTBP1/CTBP2/LOC102106499 -| RBPJL/RBPJ
- HES1/HES4 -| RBPJL/RBPJ
- the complex of HDAC1/HDAC2 + TLE2 group (TLE2, TLE1, TLE3, 102101424 [GRO], 102102498 [GRO]) -| RBPJL/RBPJ
- the complex of HDAC1/HDAC2 + CIRSR + NCOR2 -| RBPJL/RBPJ
- NRARP -| RBPJL/RBPJ
- ATXN1/ATXN1L -| RBPJL/RBPJ

Genes:
- HEYL (102099105): hairy/enhancer-of-split related with YRPW motif-like protein [K09091]
- JAG1 (102099401): protein jagged-1 [K06052]
- RBPJL (102099453): recombining binding protein suppressor of hairless-like protein [K06053]
- CTBP1 (102099743): C-terminal-binding protein 1 isoform X3 [K04496; EC 1.1.1.428]
- NCOR2 (102099883): nuclear receptor corepressor 2 [K06065]
- ITCH (102099918): E3 ubiquitin-protein ligase Itchy homolog [K05632; EC 2.3.2.26]
- DVL1 (102100381): segment polarity protein dishevelled homolog DVL-1 isoform X1 [K02353]
- HES1 (102100435): transcription factor HES-1 [K06054]
- KAT2A (102100634): histone acetyltransferase KAT2A [K06062; EC 2.3.1.48]
- DTX2 (102100732): probable E3 ubiquitin-protein ligase DTX2 isoform X1 [K06058; EC 2.3.2.27]
- 102101424: groucho [K04497]
- HES4 (102101553): transcription factor HES-4 isoform X2 [K06054]
- TLE2 (102101622): groucho [K04497]
- TLE1 (102102188): transducin-like enhancer protein 1 isoform X1 [K04497]
- 102102498: groucho [K04497]
- ATXN1 (102102505): ataxin-1 [K23616]
- APH1A (102102698): gamma-secretase subunit APH-1A [K06172]
- 102102765: hairy and enhancer of split 5 [K06055]
- HDAC1 (102102768): histone deacetylase 1 [K06067; EC 3.5.1.98]
- 102102956: hairy and enhancer of split 5 [K06055]
- EP300 (102103022): histone acetyltransferase p300 [K04498; EC 2.3.1.48]
- RFNG (102103333): beta-1,3-N-acetylglucosaminyltransferase radical fringe [K05948; EC 2.4.1.222]
- JAG2 (102103419): protein jagged-2 [K21635]
- DLL4 (102103426): delta-like protein 4 isoform X2 [K06051]
- CIRSR (102103660): corepressor interacting with RBPJ 1 [K06066]
- CREBBP (102103796): CREB-binding protein isoform X2 [K04498; EC 2.3.1.48]
- LFNG (102104211): beta-1,3-N-acetylglucosaminyltransferase lunatic fringe [K05948; EC 2.4.1.222]
- DLL1 (102104688): delta-like protein 1 [K06051]
- HDAC2 (102104750): histone deacetylase 2 [K06067; EC 3.5.1.98]
- NCSTN (102105278): nicastrin [K06171]
- SPEN (102106003): msx2-interacting protein isoform X1 [K25100]
- DTX3 (102106148): probable E3 ubiquitin-protein ligase DTX3 [K06058; EC 2.3.2.27]
- HEY1 (102106351): hairy/enhancer-of-split related with YRPW motif protein 1 [K09091]
- MAML3 (102106380): mastermind-like protein 3 [K06061]
- ADAM17 (102106429): disintegrin and metalloproteinase domain-containing protein 17 [K06059; EC 3.4.24.86]
- LOC102106499 (102106499): C-terminal-binding protein 2 [K04496; EC 1.1.1.428]
- DVL3 (102106626): segment polarity protein dishevelled homolog DVL-3 isoform X3 [K02353]
- NRARP (102107551): notch-regulated ankyrin repeat-containing protein [K26480]
- MFNG (102107617): beta-1,3-N-acetylglucosaminyltransferase manic fringe [K05948; EC 2.4.1.222]
- PSEN2 (102107717): presenilin-2 [K04522; EC 3.4.23.-]
- DTX1 (102107841): E3 ubiquitin-protein ligase DTX1 [K06058; EC 2.3.2.27]
- PSENEN (102108002): gamma-secretase subunit PEN-2 [K06170]
- MAML2 (102108788): mastermind-like protein 2 [K06061]
- MAML1 (102109475): mastermind-like protein 1 [K06061]
- NOTCH2 (102109494): neurogenic locus notch homolog protein 2 isoform X1 [K20994]
- NUMB (102109598): protein numb homolog isoform X4 [K06057]
- DTX4 (102109792): E3 ubiquitin-protein ligase DTX4 [K06058; EC 2.3.2.27]
- PSEN1 (102110260): presenilin-1 isoform X3 [K04505; EC 3.4.23.-]
- RBPJ (102110878): recombining binding protein suppressor of hairless isoform X1 [K06053]
- PTCRA (102111415): pre T-cell antigen receptor alpha [K06056]
- KAT2B (102111563): histone acetyltransferase KAT2B [K06062; EC 2.3.1.48]
- CTBP2 (102111898): C-terminal-binding protein 2 isoform X1 [K04496; EC 1.1.1.428]
- HEY2 (102112099): hairy/enhancer-of-split related with YRPW motif protein 2 [K09091]
- TLE3 (102113305): transducin-like enhancer protein 3 isoform X2 [K04497]
- ATXN1L (102114015): ataxin-1-like [K23616]
- SNW1 (102114044): SNW domain-containing protein 1 [K06063]
- DTX3L (102114169): E3 ubiquitin-protein ligase DTX3L [K06058; EC 2.3.2.27]
- NOTCH1 (102114193): neurogenic locus notch homolog protein 1 isoform X1 [K02599]

Compounds on the reference map, across all species:
Notch intracellular domain

Related pathways:
- MAPK signaling pathway
